# C1qtnf9
Organism: Mus musculus (translated from human by orthology)
Identifier: Q4ZJN1
Protein name: Complement C1q and tumor necrosis factor-related protein 9

Regulation collected from pathway and interaction resources:
1. Foxa1 (Hepatocyte nuclear factor 3-alpha) regulates transcription of C1qtnf9 [JASPAR, PAZAR, DoRothEA confidence C; PMID 21572391]
2. Foxp3 (Forkhead box protein P3) regulates transcription of C1qtnf9 [HTRIdb; PMID 20554955]
3. Binding partners, no direction known: C1qtnf9 [HINT, IntAct; PMID 19666007, 33961781]